Pathway: Arginine and proline metabolism - Campylobacter lanienae
KEGG pathway clx00330
Organism: Campylobacter lanienae (Prokaryotes > Bacteria > Campylobacterota > Campylobacter)
Genes are placed on KEGG's reference pathway by orthology. The organism may not use every step.
Class: Metabolism > Amino acid metabolism

## Proline biosynthesis, glutamate => proline (module M00015, complete in this genome)
1) L-Glutamate => L-Glutamyl 5-phosphate. ATP + L-Glutamate <=> ADP + L-Glutamyl 5-phosphate (R00239, EC 2.7.2.11). Catalysed by glutamate 5-kinase: proB (CLAN_1229).
2) L-Glutamyl 5-phosphate => L-Glutamate 5-semialdehyde. L-Glutamate 5-semialdehyde + Orthophosphate + NADP+ <=> L-Glutamyl 5-phosphate + NADPH + H+ (R03313, EC 1.2.1.41). Catalysed by glutamate-5-semialdehyde dehydrogenase: proA (CLAN_0471).
3) L-Glutamate 5-semialdehyde <=> (S)-1-Pyrroline-5-carboxylate. L-Glutamate 5-semialdehyde <=> (S)-1-Pyrroline-5-carboxylate + H2O (R03314). Non-enzymatic.
4) (S)-1-Pyrroline-5-carboxylate <=> L-Proline. L-Proline + NADP+ <=> (S)-1-Pyrroline-5-carboxylate + NADPH + H+ (R01251, EC 1.5.1.2). Catalysed by pyrroline-5-carboxylate reductase: proC (CLAN_0014).

## Further reactions
L-Arginine => Agmatine. L-Arginine <=> Agmatine + CO2 (R00566, EC 4.1.1.19). Catalysed by arginine decarboxylase: speA (CLAN_0684).
(S)-1-Pyrroline-5-carboxylate <=> L-Proline. L-Proline + NAD+ <=> (S)-1-Pyrroline-5-carboxylate + NADH + H+ (R01248, EC 1.5.1.2). Catalysed by pyrroline-5-carboxylate reductase: proC.
Agmatine => N-Carbamoylputrescine. Agmatine + H2O <=> N-Carbamoylputrescine + Ammonia (R01416, EC 3.5.3.12). Catalysed by agmatine deiminase: aguA (CLAN_0589).
N-Carbamoylputrescine => Putrescine. N-Carbamoylputrescine + H2O <=> Putrescine + CO2 + Ammonia (R01152, EC 3.5.1.53). Catalysed by N-carbamoylputrescine amidase: aguB (CLAN_0590).
Carboxyspermidine => Spermidine. Carboxyspermidine <=> Spermidine + CO2 (R09081, EC 4.1.1.96). Catalysed by carboxynorspermidine decarboxylase: nspC (CLAN_0232).
N1-[(S)-3-amino-3-carboxypropyl]agmatine => N1-(3-Aminopropyl)agmatine. N1-[(S)-3-amino-3-carboxypropyl]agmatine <=> N1-(3-Aminopropyl)agmatine + CO2 (R13284, EC 4.1.1.127). Catalysed by carboxyaminopropylagmatine decarboxylase: nspC.
L-1-Pyrroline-3-hydroxy-5-carboxylate => Hydroxyproline. Hydroxyproline + NAD+ <=> L-1-Pyrroline-3-hydroxy-5-carboxylate + NADH + H+ (R03291, EC 1.5.1.2). Catalysed by pyrroline-5-carboxylate reductase: proC.
L-1-Pyrroline-3-hydroxy-5-carboxylate => Hydroxyproline. Hydroxyproline + NADP+ <=> L-1-Pyrroline-3-hydroxy-5-carboxylate + NADPH + H+ (R03293, EC 1.5.1.2). Catalysed by pyrroline-5-carboxylate reductase: proC.
L-erythro-4-Hydroxyglutamate => (4R)-4-Hydroxy-2-oxoglutarate. L-erythro-4-Hydroxyglutamate + 2-Oxoglutarate <=> (4R)-4-Hydroxy-2-oxoglutarate + L-Glutamate (R05052, EC 2.6.1.1). Catalysed by aspartate aminotransferase: aspB (CLAN_0682).
L-erythro-4-Hydroxyglutamate => (4R)-4-Hydroxy-2-oxoglutarate. D-Aspartate + (4R)-4-Hydroxy-2-oxoglutarate <=> Oxaloacetate + L-erythro-4-Hydroxyglutamate (R05053, EC 2.6.1.21). Catalysed by D-alanine transaminase: CLAN_0529.
Carboxynorspermidine => Norspermidine. Carboxynorspermidine <=> Norspermidine + CO2 (R09082, EC 4.1.1.96). Catalysed by carboxynorspermidine decarboxylase: nspC.

## Modules complete in this genome
Proline biosynthesis, glutamate => proline (M00015)
